Kaladp0050s0101 targets
Kalanchoe laxiflora, PlantRegMap

Method: promoter scan with the factor's binding motif, no further support

Genes with the motif in their promoter (1559):
Kaladp0081s0047, Kaladp0008s0516, Kaladp0008s0756, Kaladp0039s0232, Kaladp0208s0016, Kaladp0026s0141, Kaladp0040s0323, Kaladp0102s0008, Kaladp0020s0136, Kaladp0023s0036, Kaladp0011s0105, Kaladp0047s0269, Kaladp0081s0324, Kaladp0034s0209, Kaladp0872s0005, Kaladp0008s0070, Kaladp0050s0230, Kaladp0070s0096, Kaladp0010s0044, Kaladp0011s0406, Kaladp0038s0149, Kaladp0087s0036, Kaladp0093s0009, Kaladp0039s0220, Kaladp0071s0102,
Kaladp0050s0165, Kaladp0067s0182, Kaladp0016s0171, Kaladp0045s0107, Kaladp0039s0493, Kaladp1222s0024, Kaladp0006s0038, Kaladp0061s0023, Kaladp0015s0184, Kaladp0008s0855, Kaladp0076s0216, Kaladp0039s0388, Kaladp0030s0080, Kaladp0095s0026, Kaladp0011s1195, Kaladp0046s0213, Kaladp0515s0172, Kaladp0056s0087, Kaladp0098s0056, Kaladp0442s0016, Kaladp0048s0145, Kaladp0024s0355, Kaladp0081s0338, Kaladp0011s1038, Kaladp0048s0393,
Kaladp1221s0005, Kaladp0049s0061, Kaladp0064s0053, Kaladp0006s0109, Kaladp0011s0822, Kaladp0047s0015, Kaladp0058s0057, Kaladp0067s0005, Kaladp0016s0077, Kaladp0062s0133, Kaladp0059s0258, Kaladp0049s0057, Kaladp0809s0054, Kaladp0016s0263, Kaladp0058s0402, Kaladp0674s0116, Kaladp0095s0347, Kaladp0011s0743, Kaladp0018s0019, Kaladp0068s0233, Kaladp0515s0040, Kaladp0068s0315, Kaladp0015s0155, Kaladp0036s0214, Kaladp0040s0257,
Kaladp0021s0086, Kaladp0040s0049, Kaladp0032s0329, Kaladp0045s0201, Kaladp0055s0546, Kaladp0070s0059, Kaladp0808s0032, Kaladp0008s0096, Kaladp0011s0704, Kaladp0081s0353, Kaladp0053s0096, Kaladp0036s0018, Kaladp0058s0631, Kaladp0050s0206, Kaladp0060s0351, Kaladp0050s0216, Kaladp0080s0143, Kaladp0093s0055, Kaladp0057s0057, Kaladp0048s0935, Kaladp0515s0096, Kaladp0002s0102, Kaladp0066s0026, Kaladp1222s0034, Kaladp0008s0427,
Kaladp0050s0255, Kaladp0102s0146, Kaladp0024s0081, Kaladp0047s0128, Kaladp0076s0064, Kaladp0022s0087, Kaladp0102s0158, Kaladp0550s0042, Kaladp0046s0090, Kaladp0001s0095, Kaladp0055s0241, Kaladp0057s0137, Kaladp0065s0042, Kaladp0095s0682, Kaladp0076s0132, Kaladp0535s0006, Kaladp0070s0104, Kaladp0024s0618, Kaladp0008s0379, Kaladp0030s0079, Kaladp0081s0159, Kaladp0011s1029, Kaladp0028s0066, Kaladp0037s0423, Kaladp0674s0134,
Kaladp0089s0090, Kaladp0079s0125, Kaladp0102s0004, Kaladp0040s0434, Kaladp0008s0726, Kaladp0279s0002, Kaladp0844s0001, Kaladp0018s0248, Kaladp0040s0136, Kaladp0053s0298, Kaladp0024s0656, Kaladp0095s0043, Kaladp0060s0076, Kaladp0417s0006, Kaladp1129s0052, Kaladp0021s0072, Kaladp0003s0158, Kaladp0053s0403, Kaladp0515s0162, Kaladp0048s0864, Kaladp0022s0077, Kaladp0050s0251, Kaladp0102s0067, Kaladp0102s0007, Kaladp0067s0241,
Kaladp0040s0618, Kaladp0096s0134, Kaladp0630s0039, Kaladp0040s0633, Kaladp0095s0833, Kaladp0011s0191, Kaladp0773s0005, Kaladp0032s0143, Kaladp0201s0003, Kaladp0040s0330, Kaladp0060s0104, Kaladp0101s0134, Kaladp0059s0331, Kaladp0008s0755, Kaladp0048s0760, Kaladp0011s0088, Kaladp0011s0922, Kaladp0080s0071, Kaladp0047s0074, Kaladp0079s0044, Kaladp0037s0229, Kaladp0058s0341, Kaladp0059s0106, Kaladp0035s0028, Kaladp0059s0203,
Kaladp0033s0026, Kaladp0082s0054, Kaladp0048s0178, Kaladp0082s0187, Kaladp0037s0405, Kaladp0003s0163, Kaladp0490s0011, Kaladp0056s0097, Kaladp0008s0600, Kaladp0018s0228, Kaladp0055s0461, Kaladp0375s0019, Kaladp0054s0039, Kaladp0011s0636, Kaladp0067s0262, Kaladp0008s0265, Kaladp0039s0595, Kaladp0045s0316, Kaladp0009s0061, Kaladp0049s0053, Kaladp0515s0066, Kaladp0232s0002, Kaladp0053s0445, Kaladp0033s0267, Kaladp0068s0105,
Kaladp0012s0044, Kaladp0036s0068, Kaladp0026s0014, Kaladp0046s0205, Kaladp0011s0294, Kaladp0046s0231, Kaladp0059s0332, Kaladp0020s0090, Kaladp0058s0234, Kaladp0011s0059, Kaladp0016s0071, Kaladp0032s0317, Kaladp0095s0028, Kaladp0060s0215, Kaladp0208s0004, Kaladp0043s0267, Kaladp0011s0914, Kaladp0024s0839, Kaladp0048s0269, Kaladp0009s0023, Kaladp1198s0004, Kaladp0016s0042, Kaladp0090s0032, Kaladp0032s0383, Kaladp0046s0318,
Kaladp0048s0065, Kaladp0018s0043, Kaladp0061s0076, Kaladp0577s0008, Kaladp0011s0426, Kaladp0034s0055, Kaladp0068s0304, Kaladp0036s0087, Kaladp0098s0212, Kaladp0020s0155, Kaladp0019s0091, Kaladp0087s0025, Kaladp0316s0003, Kaladp0532s0002, Kaladp0062s0028, Kaladp0024s0753, Kaladp0082s0123, Kaladp0032s0404, Kaladp0053s0450, Kaladp0844s0007, Kaladp0039s0452, Kaladp0045s0139, Kaladp0079s0132, Kaladp0058s0492, Kaladp0079s0136,
Kaladp0040s0140, Kaladp0069s0105, Kaladp0024s0693, Kaladp0375s0010, Kaladp0063s0057, Kaladp0019s0031, Kaladp0010s0018, Kaladp0095s0480, Kaladp0711s0001, Kaladp0076s0213, Kaladp0053s0465, Kaladp0037s0152, Kaladp0004s0007, Kaladp0095s0525, Kaladp0071s0398, Kaladp0095s0643, Kaladp0093s0105, Kaladp0254s0010, Kaladp0037s0218, Kaladp0046s0027, Kaladp0008s0571, Kaladp0059s0099, Kaladp0045s0374, Kaladp0053s0560, Kaladp0062s0087,
Kaladp0902s0015, Kaladp0037s0396, Kaladp0059s0016, Kaladp0030s0121, Kaladp0550s0044, Kaladp1304s0015, Kaladp0039s0251, Kaladp0050s0034, Kaladp0101s0212, Kaladp0040s0157, Kaladp0011s0653, Kaladp0011s0967, Kaladp0418s0019, Kaladp0036s0247, Kaladp0002s0030, Kaladp0035s0047, Kaladp0071s0146, Kaladp0038s0074, Kaladp0040s0260, Kaladp0059s0310, Kaladp0048s0665, Kaladp0098s0051, Kaladp0041s0056, Kaladp0059s0006, Kaladp0344s0004,
Kaladp0011s0170, Kaladp0076s0370, Kaladp0068s0252, Kaladp0048s0548, Kaladp0004s0021, Kaladp0039s0282, Kaladp0040s0271, Kaladp0040s0147, Kaladp0076s0047, Kaladp0177s0001, Kaladp0015s0206, Kaladp0033s0152, Kaladp0009s0016, Kaladp0069s0110, Kaladp0060s0077, Kaladp0060s0045, Kaladp0054s0067, Kaladp0008s0794, Kaladp0083s0064, Kaladp0001s0279, Kaladp0878s0001, Kaladp0050s0286, Kaladp0002s0044, Kaladp0016s0174, Kaladp0010s0007,
Kaladp0019s0097, Kaladp0059s0159, Kaladp0007s0066, Kaladp0080s0058, Kaladp0048s0421, Kaladp0089s0121, Kaladp0071s0082, Kaladp0891s0008, Kaladp0058s0410, Kaladp0108s0002, Kaladp1177s0001, Kaladp0091s0007, Kaladp0262s0021, Kaladp0047s0124, Kaladp0048s0520, Kaladp0026s0095, Kaladp0021s0067, Kaladp0022s0203, Kaladp0010s0170, Kaladp0058s0566, Kaladp0087s0191, Kaladp0021s0108, Kaladp0055s0024, Kaladp0036s0230, Kaladp0067s0124,
Kaladp0055s0118, Kaladp0053s0482, Kaladp0023s0063, Kaladp0058s0043, Kaladp0048s0620, Kaladp0022s0226, Kaladp0055s0089, Kaladp0024s0907, Kaladp0058s0502, Kaladp0039s0416, Kaladp0066s0001, Kaladp0045s0147, Kaladp0068s0250, Kaladp0055s0036, Kaladp0070s0164, Kaladp0019s0110, Kaladp0041s0019, Kaladp0048s0846, Kaladp0082s0189, Kaladp0095s0680, Kaladp0045s0196, Kaladp0008s0746, Kaladp0018s0249, Kaladp0029s0144, Kaladp0011s1204,
Kaladp0039s0776, Kaladp0047s0086, Kaladp0008s0161, Kaladp0034s0144, Kaladp0100s0087, Kaladp0018s0289, Kaladp0048s0613, Kaladp0001s0092, Kaladp0040s0411, Kaladp0048s0647, Kaladp0033s0213, Kaladp0098s0048, Kaladp0008s0003, Kaladp0033s0089, Kaladp0092s0154, Kaladp0079s0022, Kaladp0012s0035, Kaladp0026s0059, Kaladp0045s0449, Kaladp0020s0147, Kaladp0020s0006, Kaladp1314s0003, Kaladp0015s0222, Kaladp0043s0183, Kaladp0955s0002,
Kaladp0046s0190, Kaladp0060s0083, Kaladp0088s0056, Kaladp0082s0047, Kaladp0076s0255, Kaladp0032s0372, Kaladp0061s0131, Kaladp1008s0002, Kaladp0863s0021, Kaladp0054s0007, Kaladp0050s0018, Kaladp0055s0230, Kaladp0029s0078, Kaladp0059s0048, Kaladp0071s0402, Kaladp0047s0151, Kaladp0081s0336, Kaladp0032s0140, Kaladp0001s0194, Kaladp0053s0293, Kaladp0019s0005, Kaladp0062s0189, Kaladp0011s0354, Kaladp0095s0093, Kaladp0084s0012,
Kaladp0089s0085, Kaladp0024s0890, Kaladp0032s0157, Kaladp0048s0500, Kaladp0053s0605, Kaladp0024s0902, Kaladp0055s0497, Kaladp0085s0099, Kaladp0878s0021, Kaladp0045s0113, Kaladp0009s0004, Kaladp0011s0463, Kaladp0088s0040, Kaladp0046s0248, Kaladp0101s0098, Kaladp0747s0020, Kaladp0073s0019, Kaladp0930s0003, Kaladp0039s0038, Kaladp0054s0079, Kaladp0084s0067, Kaladp0095s0373, Kaladp0088s0064, Kaladp0076s0401, Kaladp0095s0271,
Kaladp0036s0284, Kaladp0095s0332, Kaladp0008s0340, Kaladp0089s0031, Kaladp0442s0017, Kaladp0042s0264, Kaladp0042s0362, Kaladp0070s0062, Kaladp0550s0032, Kaladp0050s0043, Kaladp0011s0766, Kaladp0080s0024, Kaladp0015s0209, Kaladp0009s0029, Kaladp0055s0323, Kaladp0515s0079, Kaladp0064s0153, Kaladp0053s0410, Kaladp0062s0002, Kaladp0020s0211, Kaladp0300s0003, Kaladp0050s0281, Kaladp0082s0094, Kaladp0095s0343, Kaladp0091s0014,
Kaladp0071s0280, Kaladp0008s0562, Kaladp0016s0252, Kaladp0079s0163, Kaladp0040s0577, Kaladp0011s0742, Kaladp0094s0098, Kaladp0076s0290, Kaladp0060s0469, Kaladp0926s0002, Kaladp0096s0157, Kaladp0067s0246, Kaladp0045s0167, Kaladp0053s0576, Kaladp0102s0069, Kaladp0079s0083, Kaladp0033s0126, Kaladp0088s0060, Kaladp0024s0393, Kaladp0808s0012, Kaladp0062s0132, Kaladp0059s0228, Kaladp0098s0097, Kaladp0008s0381, Kaladp1228s0011,
Kaladp1006s0014, Kaladp0029s0160, Kaladp0034s0019, Kaladp0011s0692, Kaladp0009s0068, Kaladp0009s0060, Kaladp0036s0114, Kaladp0068s0186, Kaladp0008s0380, Kaladp0055s0277, Kaladp0006s0005, Kaladp0034s0125, Kaladp0024s0784, Kaladp0084s0049, Kaladp0024s0115, Kaladp0071s0220, Kaladp0456s0003, Kaladp0010s0084, Kaladp0018s0118, Kaladp0037s0243, Kaladp0008s0242, Kaladp0055s0302, Kaladp1117s0006, Kaladp0046s0013, Kaladp0060s0009,
Kaladp0024s0008, Kaladp0550s0033, Kaladp0059s0312, Kaladp0262s0019, Kaladp0550s0068, Kaladp0337s0006, Kaladp0061s0144, Kaladp0098s0232, Kaladp0048s0066, Kaladp0030s0054, Kaladp0016s0078, Kaladp0032s0374, Kaladp0577s0027, Kaladp0095s0162, Kaladp0045s0221, Kaladp0008s0433, Kaladp0021s0094, Kaladp0024s0402, Kaladp0061s0175, Kaladp0057s0144, Kaladp0351s0006, Kaladp0053s0543, Kaladp1324s0034, Kaladp0152s0008, Kaladp0748s0030,
Kaladp0042s0016, Kaladp0059s0043, Kaladp0067s0217, Kaladp0007s0097, Kaladp0011s1213, Kaladp0091s0030, Kaladp0100s0075, Kaladp0083s0022, Kaladp0030s0066, Kaladp0024s0331, Kaladp0032s0286, Kaladp0024s0043, Kaladp0055s0055, Kaladp0023s0049, Kaladp0671s0020, Kaladp0064s0052, Kaladp0055s0258, Kaladp0040s0473, Kaladp0208s0014, Kaladp0060s0435, Kaladp0034s0160, Kaladp1184s0001, Kaladp0060s0206, Kaladp0020s0145, Kaladp0062s0096,
Kaladp0060s0198, Kaladp0058s0010, Kaladp0059s0136, Kaladp0076s0190, Kaladp0674s0196, Kaladp0493s0008, Kaladp0003s0150, Kaladp0008s0644, Kaladp0081s0038, Kaladp0008s0675, Kaladp0071s0088, Kaladp0037s0191, Kaladp0009s0022, Kaladp0066s0115, Kaladp0058s0151, Kaladp0032s0007, Kaladp0022s0068, Kaladp0010s0082, Kaladp0053s0498, Kaladp0094s0108, Kaladp0085s0111, Kaladp0094s0020, Kaladp0076s0130, Kaladp0016s0246, Kaladp0607s0026,
Kaladp0091s0125, Kaladp0031s0075, Kaladp0030s0071, Kaladp0041s0013, Kaladp0095s0060, Kaladp0095s0334, Kaladp0006s0055, Kaladp0056s0117, Kaladp0165s0002, Kaladp0475s0001, Kaladp0032s0455, Kaladp0024s0921, Kaladp0071s0062, Kaladp0011s1361, Kaladp0068s0243, Kaladp0822s0022, Kaladp0034s0129, Kaladp1262s0013, Kaladp0096s0013, Kaladp0011s1246, Kaladp0095s0129, Kaladp0066s0064, Kaladp0042s0269, Kaladp0059s0036, Kaladp0058s0653,
Kaladp0048s0007, Kaladp0009s0027, Kaladp0039s0410, Kaladp0081s0081, Kaladp0059s0017, Kaladp0011s1142, Kaladp0032s0182, Kaladp0048s0601, Kaladp0019s0131, Kaladp0012s0082, Kaladp0055s0175, Kaladp0068s0332, Kaladp0577s0004, Kaladp0012s0001, Kaladp0020s0023, Kaladp0674s0118, Kaladp0086s0067, Kaladp0059s0235, Kaladp0040s0752, Kaladp0076s0056, Kaladp0043s0163, Kaladp0026s0019, Kaladp0024s0760, Kaladp0060s0468, Kaladp0024s0409,
Kaladp0095s0065, Kaladp1228s0012, Kaladp0674s0033, Kaladp0019s0016, Kaladp0057s0049, Kaladp0036s0008, Kaladp0043s0143, Kaladp0047s0053, Kaladp0055s0126, Kaladp0671s0011, Kaladp0607s0011, Kaladp0095s0688, Kaladp0074s0015, Kaladp0082s0087, Kaladp0095s0691, Kaladp0029s0062, Kaladp0095s0149, Kaladp0034s0179, Kaladp0024s0369, Kaladp0059s0280, Kaladp0053s0148, Kaladp0033s0044, Kaladp0050s0309, Kaladp0048s0368, Kaladp0055s0192,
Kaladp0024s0474, Kaladp0028s0070, Kaladp0026s0088, Kaladp0011s0478, Kaladp0911s0004, Kaladp0867s0029, Kaladp0034s0189, Kaladp0001s0185, Kaladp0037s0117, Kaladp0048s0069, Kaladp0060s0003, Kaladp0045s0450, Kaladp0102s0117, Kaladp0039s0215, Kaladp0040s0513, Kaladp0548s0002, Kaladp0040s0131, Kaladp0039s0194, Kaladp0102s0103, Kaladp0073s0054, Kaladp0042s0322, Kaladp0055s0411, Kaladp0012s0056, Kaladp0068s0083, Kaladp0060s0305,
Kaladp0051s0103, Kaladp0057s0078, Kaladp0039s0704, Kaladp0036s0255, Kaladp0008s0803, Kaladp0071s0421, Kaladp0053s0192, Kaladp0037s0047, Kaladp0921s0014, Kaladp0008s0307, Kaladp0037s0156, Kaladp0058s0278, Kaladp0032s0242, Kaladp0075s0045, Kaladp0037s0355, Kaladp0577s0005, Kaladp0024s0886, Kaladp0039s0603, Kaladp0001s0010, Kaladp0037s0138, Kaladp0016s0173, Kaladp0114s0007, Kaladp0039s0764, Kaladp1241s0005, Kaladp0089s0061,
Kaladp0058s0515, Kaladp0081s0283, Kaladp0808s0024, Kaladp0040s0609, Kaladp0039s0481, Kaladp0630s0059, Kaladp0024s0122, Kaladp0024s0491, Kaladp0442s0013, Kaladp0008s0398, Kaladp0010s0010, Kaladp0515s0231, Kaladp0042s0211, Kaladp0002s0117, Kaladp0039s0478, Kaladp0488s0020, Kaladp0101s0116, Kaladp0048s0852, Kaladp0066s0117, Kaladp0809s0125, Kaladp0060s0015, Kaladp0050s0160, Kaladp0048s0302, Kaladp0055s0304, Kaladp0039s0242,
Kaladp0037s0390, Kaladp0588s0003, Kaladp0058s0359, Kaladp0060s0127, Kaladp0101s0084, Kaladp0102s0124, Kaladp0037s0217, Kaladp0001s0050, Kaladp0065s0021, Kaladp0055s0212, Kaladp0058s0499, Kaladp0064s0013, Kaladp0018s0050, Kaladp0093s0085, Kaladp0026s0038, Kaladp0044s0054, Kaladp1324s0037, Kaladp0044s0027, Kaladp0048s0664, Kaladp0045s0014, Kaladp0010s0144, Kaladp0048s0902, Kaladp0039s0612, Kaladp1000s0002, Kaladp0055s0286,
Kaladp0029s0086, Kaladp0092s0021, Kaladp0016s0405, Kaladp0035s0054, Kaladp0068s0077, Kaladp0011s1171, Kaladp0032s0089, Kaladp0008s0207, Kaladp0878s0042, Kaladp0006s0080, Kaladp0011s0799, Kaladp0072s0056, Kaladp0102s0046, Kaladp0058s0355, Kaladp0102s0033, Kaladp0824s0005, Kaladp0062s0155, Kaladp0060s0431, Kaladp0046s0097, Kaladp0902s0013, Kaladp0038s0007, Kaladp0037s0500, Kaladp0001s0206, Kaladp0268s0003, Kaladp0064s0139,
Kaladp0028s0025, Kaladp0030s0011, Kaladp0048s0099, Kaladp0043s0170, Kaladp0096s0020, Kaladp0093s0097, Kaladp0011s1188, Kaladp0081s0074, Kaladp0006s0042, Kaladp0024s0167, Kaladp0099s0129, Kaladp0055s0037, Kaladp0013s0037, Kaladp0427s0010, Kaladp0076s0044, Kaladp0060s0107, Kaladp0011s0076, Kaladp0071s0373, Kaladp0071s0187, Kaladp0008s0557, Kaladp0022s0091, Kaladp0022s0048, Kaladp0011s1074, Kaladp0071s0208, Kaladp0095s0660,
Kaladp0024s0963, Kaladp0010s0173, Kaladp0099s0026, Kaladp0071s0153, Kaladp0095s0189, Kaladp0050s0190, Kaladp0476s0020, Kaladp0090s0065, Kaladp0026s0099, Kaladp0011s1305, Kaladp0020s0087, Kaladp0102s0128, Kaladp0060s0264, Kaladp0025s0010, Kaladp0059s0169, Kaladp0001s0054, Kaladp1319s0005, Kaladp0081s0212, Kaladp0043s0262, Kaladp0036s0147, Kaladp0024s0396, Kaladp0100s0094, Kaladp0062s0211, Kaladp0092s0064, Kaladp0065s0018,
Kaladp0043s0127, Kaladp0018s0105, Kaladp0076s0043, Kaladp0192s0016, Kaladp0055s0246, Kaladp0015s0027, Kaladp0011s0263, Kaladp0043s0142, Kaladp0082s0191, Kaladp0047s0104, Kaladp0080s0042, Kaladp0014s0003, Kaladp0055s0060, Kaladp0089s0051, Kaladp0039s0292, Kaladp0041s0048, Kaladp0076s0060, Kaladp0024s0793, Kaladp0101s0282, Kaladp0070s0090, Kaladp0042s0114, Kaladp0863s0034, Kaladp1324s0038, Kaladp1000s0001, Kaladp0008s0601,
Kaladp0926s0017, Kaladp0058s0198, Kaladp0089s0011, Kaladp0008s0643, Kaladp0040s0243, Kaladp0016s0283, Kaladp0071s0369, Kaladp0100s0074, Kaladp0674s0083, Kaladp0039s0023, Kaladp0442s0031, Kaladp0039s0564, Kaladp0016s0328, Kaladp0011s1162, Kaladp0032s0136, Kaladp0072s0002, Kaladp0095s0840, Kaladp0034s0208, Kaladp0062s0212, Kaladp0020s0160, Kaladp0038s0088, Kaladp0039s0221, Kaladp0074s0060, Kaladp0084s0022, Kaladp1047s0002,
Kaladp0054s0073, Kaladp0577s0020, Kaladp0018s0192, Kaladp0418s0020, Kaladp0010s0050, Kaladp0037s0529, Kaladp0042s0250, Kaladp0082s0152, Kaladp0040s0339, Kaladp0039s0715, Kaladp0095s0801, Kaladp0046s0191, Kaladp0075s0044, Kaladp0071s0163, Kaladp0079s0152, Kaladp0040s0400, Kaladp0016s0204, Kaladp0071s0270, Kaladp0008s0491, Kaladp0039s0260, Kaladp0001s0166, Kaladp0026s0127, Kaladp0089s0137, Kaladp0040s0372, Kaladp0023s0077,
Kaladp0515s0189, Kaladp0566s0005, Kaladp0095s0424, Kaladp0008s0092, Kaladp0028s0075, Kaladp0083s0079, Kaladp0062s0106, Kaladp0059s0279, Kaladp0051s0036, Kaladp0053s0575, Kaladp0009s0020, Kaladp0040s0419, Kaladp0039s0502, Kaladp0034s0044, Kaladp0018s0077, Kaladp0048s0024, Kaladp0032s0285, Kaladp0040s0714, Kaladp0674s0069, Kaladp0047s0065, Kaladp0024s0896, Kaladp0024s0025, Kaladp0071s0389, Kaladp0062s0141, Kaladp0096s0050,
Kaladp0008s0102, Kaladp0089s0058, Kaladp0039s0118, Kaladp0001s0181, Kaladp0048s0034, Kaladp0057s0058, Kaladp0060s0450, Kaladp0045s0293, Kaladp0011s0275, Kaladp0058s0263, Kaladp0042s0355, Kaladp0091s0154, Kaladp0032s0254, Kaladp0015s0179, Kaladp0586s0005, Kaladp0096s0114, Kaladp0040s0331, Kaladp0043s0210, Kaladp0071s0399, Kaladp0059s0291, Kaladp0101s0097, Kaladp0055s0064, Kaladp0607s0010, Kaladp0037s0018, Kaladp0055s0035,
Kaladp0048s0438, Kaladp0072s0021, Kaladp0067s0244, Kaladp0053s0417, Kaladp0008s0554, Kaladp0016s0365, Kaladp0071s0362, Kaladp0071s0032, Kaladp0028s0050, Kaladp0048s0972, Kaladp0029s0099, Kaladp0037s0517, Kaladp0045s0024, Kaladp0080s0050, Kaladp0095s0344, Kaladp0008s0776, Kaladp0058s0316, Kaladp0039s0570, Kaladp0095s0290, Kaladp0515s0176, Kaladp0101s0041, Kaladp0192s0043, Kaladp0061s0154, Kaladp0011s0022, Kaladp0089s0071,
Kaladp0005s0006, Kaladp0095s0849, Kaladp0050s0080, Kaladp0067s0200, Kaladp0042s0208, Kaladp0036s0239, Kaladp0053s0626, Kaladp0011s1036, Kaladp0045s0314, Kaladp0071s0149, Kaladp0027s0065, Kaladp0067s0035, Kaladp0083s0088, Kaladp0053s0150, Kaladp0538s0024, Kaladp0057s0003, Kaladp0028s0069, Kaladp0053s0418, Kaladp0912s0011, Kaladp0037s0102, Kaladp0515s0200, Kaladp0042s0162, Kaladp0035s0015, Kaladp0250s0004, Kaladp0060s0194,
Kaladp0098s0137, Kaladp0070s0057, Kaladp0053s0427, Kaladp0044s0102, Kaladp0131s0032, Kaladp0040s0246, Kaladp0032s0313, Kaladp0018s0280, Kaladp0630s0008, Kaladp0060s0409, Kaladp0101s0239, Kaladp0024s0509, Kaladp0031s0104, Kaladp1106s0002, Kaladp0037s0392, Kaladp0053s0277, Kaladp0577s0009, Kaladp1192s0002, Kaladp0076s0387, Kaladp0054s0076, Kaladp0568s0001, Kaladp0045s0371, Kaladp0059s0327, Kaladp0024s0411, Kaladp0084s0047,
Kaladp0095s0190, Kaladp0082s0124, Kaladp1036s0004, Kaladp0020s0199, Kaladp0088s0084, Kaladp0039s0250, Kaladp0867s0039, Kaladp0018s0236, Kaladp0055s0360, Kaladp0515s0056, Kaladp0059s0011, Kaladp0033s0214, Kaladp0033s0240, Kaladp0019s0036, Kaladp0001s0266, Kaladp0070s0107, Kaladp0048s0240, Kaladp0060s0395, Kaladp0018s0015, Kaladp0016s0297, Kaladp0055s0221, Kaladp0047s0085, Kaladp0060s0171, Kaladp0055s0377, Kaladp0024s0349,
Kaladp0022s0168, Kaladp0011s0160, Kaladp0039s0714, Kaladp0024s0224, Kaladp0967s0029, Kaladp0011s1302, Kaladp0055s0283, Kaladp0043s0065, Kaladp0008s0002, Kaladp0010s0027, Kaladp0039s0482, Kaladp0071s0035, Kaladp0037s0395, Kaladp0024s0452, Kaladp0110s0011, Kaladp0891s0012, Kaladp0034s0080, Kaladp0060s0191, Kaladp0095s0282, Kaladp0087s0059, Kaladp0047s0007, Kaladp0089s0113, Kaladp0071s0231, Kaladp0058s0060, Kaladp0044s0056,
Kaladp0060s0006, Kaladp0006s0010, Kaladp0011s0029, Kaladp0061s0069, Kaladp0087s0177, Kaladp0042s0099, Kaladp0067s0259, Kaladp0011s0894, Kaladp0060s0328, Kaladp0055s0310, Kaladp0048s0098, Kaladp0062s0125, Kaladp0032s0021, Kaladp1006s0033, Kaladp0020s0067, Kaladp0021s0095, Kaladp0002s0084, Kaladp0008s0205, Kaladp0008s0214, Kaladp0059s0166, Kaladp0040s0619, Kaladp0024s0223, Kaladp0080s0121, Kaladp0100s0093, Kaladp0351s0004,
Kaladp0058s0022, Kaladp1071s0003, Kaladp0674s0084, Kaladp0060s0445, Kaladp1319s0019, Kaladp0067s0230, Kaladp0039s0742, Kaladp0249s0002, Kaladp0032s0199, Kaladp0011s1292, Kaladp0100s0084, Kaladp0054s0027, Kaladp0011s0683, Kaladp0059s0198, Kaladp0098s0235, Kaladp0071s0170, Kaladp0045s0386, Kaladp0018s0081, Kaladp0058s0064, Kaladp0001s0109, Kaladp0098s0124, Kaladp0088s0053, Kaladp0254s0009, Kaladp0020s0164, Kaladp0034s0028,
Kaladp0053s0274, Kaladp0056s0140, Kaladp0808s0011, Kaladp0095s0414, Kaladp0114s0008, Kaladp0095s0467, Kaladp0047s0197, Kaladp0028s0016, Kaladp0074s0071, Kaladp0053s0239, Kaladp0033s0309, Kaladp0081s0053, Kaladp0909s0001, Kaladp0040s0643, Kaladp0046s0103, Kaladp0051s0098, Kaladp0095s0451, Kaladp0059s0356, Kaladp0095s0538, Kaladp0057s0108, Kaladp0036s0150, Kaladp0039s0508, Kaladp0033s0170, Kaladp0024s0102, Kaladp0037s0385,
Kaladp0083s0076, Kaladp0031s0082, Kaladp0012s0030, Kaladp0008s0528, Kaladp0008s0806, Kaladp0255s0008, Kaladp0068s0356, Kaladp0057s0103, Kaladp0060s0503, Kaladp0011s0662, Kaladp0015s0205, Kaladp0040s0080, Kaladp0046s0112, Kaladp0008s0615, Kaladp0840s0021, Kaladp0098s0151, Kaladp0020s0210, Kaladp0049s0066, Kaladp0095s0130, Kaladp0076s0256, Kaladp0083s0067, Kaladp0011s1037, Kaladp0016s0152, Kaladp0043s0120, Kaladp0081s0263,
Kaladp0550s0008, Kaladp0037s0441, Kaladp0056s0108, Kaladp0056s0136, Kaladp0069s0049, Kaladp0001s0248, Kaladp0036s0197, Kaladp0032s0164, Kaladp0011s0943, Kaladp0048s0431, Kaladp0039s0241, Kaladp0039s0772, Kaladp0011s0290, Kaladp0131s0001, Kaladp0011s0579, Kaladp0034s0203, Kaladp0057s0097, Kaladp0058s0462, Kaladp0095s0509, Kaladp0878s0003, Kaladp0079s0066, Kaladp0773s0006, Kaladp0515s0235, Kaladp0046s0229, Kaladp0055s0059,
Kaladp0779s0006, Kaladp0674s0064, Kaladp0008s0428, Kaladp0095s0310, Kaladp0067s0264, Kaladp0053s0486, Kaladp1129s0015, Kaladp0039s0404, Kaladp0058s0565, Kaladp0037s0352, Kaladp1319s0035, Kaladp0476s0008, Kaladp0027s0035, Kaladp0086s0048, Kaladp0092s0023, Kaladp0008s0745, Kaladp0043s0159, Kaladp0011s0365, Kaladp0060s0192, Kaladp0032s0287, Kaladp0058s0076, Kaladp0021s0014, Kaladp0844s0023, Kaladp0034s0062, Kaladp0064s0028,
Kaladp0041s0036, Kaladp0102s0045, Kaladp0061s0163, Kaladp0019s0102, Kaladp0048s0790, Kaladp0011s0765, Kaladp0095s0191, Kaladp0055s0232, Kaladp0026s0020, Kaladp0058s0233, Kaladp0084s0099, Kaladp0047s0009, Kaladp0047s0134, Kaladp0047s0220, Kaladp0024s0512, Kaladp0030s0094, Kaladp0040s0093, Kaladp0488s0008, Kaladp0011s0674, Kaladp0008s0765, Kaladp0045s0484, Kaladp0050s0250, Kaladp0008s0687, Kaladp0024s0146, Kaladp0015s0098,
Kaladp0047s0039, Kaladp0008s0532, Kaladp0011s0720, Kaladp0080s0061, Kaladp0102s0116, Kaladp0538s0019, Kaladp0053s0209, Kaladp0047s0123, Kaladp0251s0001, Kaladp0081s0076, Kaladp0011s0738, Kaladp0060s0195, Kaladp0101s0246, Kaladp0055s0087, Kaladp0008s0141, Kaladp0060s0221, Kaladp0039s0711, Kaladp0630s0071, Kaladp0058s0533, Kaladp0076s0050, Kaladp0055s0346, Kaladp0071s0339, Kaladp0048s0249, Kaladp0003s0133, Kaladp0091s0009,
Kaladp0059s0028, Kaladp0058s0588, Kaladp0068s0282, Kaladp0098s0024, Kaladp0039s0245, Kaladp0083s0072, Kaladp0066s0030, Kaladp0018s0201, Kaladp0607s0039, Kaladp0048s0654, Kaladp0043s0128, Kaladp0050s0204, Kaladp0006s0117, Kaladp0011s0479, Kaladp0024s0459, Kaladp0055s0446, Kaladp0010s0055, Kaladp0158s0003, Kaladp0008s0665, Kaladp0911s0009, Kaladp1221s0028, Kaladp0086s0059, Kaladp0016s0135, Kaladp0863s0029, Kaladp0095s0054,
Kaladp1002s0004, Kaladp0011s0746, Kaladp0095s0389, Kaladp0003s0152, Kaladp1222s0071, Kaladp0577s0018, Kaladp0578s0007, Kaladp0071s0214, Kaladp0003s0166, Kaladp0024s0660, Kaladp0081s0111, Kaladp0058s0416, Kaladp0867s0042, Kaladp0040s0035, Kaladp1309s0001, Kaladp0048s0314, Kaladp0048s0022, Kaladp0023s0073, Kaladp1221s0031, Kaladp0070s0020, Kaladp0060s0314, Kaladp0092s0226, Kaladp0059s0285, Kaladp0098s0138, Kaladp0266s0004,
Kaladp0008s0529, Kaladp0807s0003, Kaladp0734s0004, Kaladp0577s0034, Kaladp0674s0153, Kaladp0011s0468, Kaladp0032s0265, Kaladp0048s0356, Kaladp0041s0006, Kaladp0098s0197, Kaladp0024s0731, Kaladp0008s0775, Kaladp0550s0055, Kaladp0114s0006, Kaladp0060s0099, Kaladp0060s0144, Kaladp0047s0023, Kaladp0021s0063, Kaladp0587s0003, Kaladp0048s0482, Kaladp0072s0068, Kaladp0083s0074, Kaladp0060s0163, Kaladp0021s0088, Kaladp0024s0959,
Kaladp0019s0004, Kaladp0029s0115, Kaladp0039s0230, Kaladp0026s0013, Kaladp0011s0001, Kaladp0085s0102, Kaladp0016s0053, Kaladp0016s0146, Kaladp0019s0035, Kaladp0024s0387, Kaladp0048s0443, Kaladp0002s0118, Kaladp0066s0116, Kaladp0060s0042, Kaladp0095s0068, Kaladp0152s0003, Kaladp0045s0459, Kaladp0027s0001, Kaladp0016s0213, Kaladp0008s0328, Kaladp0076s0045, Kaladp0008s0466, Kaladp0094s0003, Kaladp0024s0299, Kaladp0565s0003,
Kaladp0042s0100, Kaladp0086s0052, Kaladp0032s0314, Kaladp0084s0044, Kaladp0034s0163, Kaladp0058s0260, Kaladp0084s0066, Kaladp0607s0012, Kaladp0037s0164, Kaladp0050s0300, Kaladp0822s0023, Kaladp0006s0046, Kaladp0053s0594, Kaladp0067s0302, Kaladp0071s0315, Kaladp0044s0073, Kaladp0008s0666, Kaladp0064s0140, Kaladp0011s0538, Kaladp0080s0039, Kaladp0045s0497, Kaladp0375s0004, Kaladp0996s0002, Kaladp0033s0275, Kaladp0098s0131,
Kaladp0048s0965, Kaladp0008s0299, Kaladp0081s0278, Kaladp0024s0841, Kaladp0037s0027, Kaladp0061s0116, Kaladp0045s0125, Kaladp0032s0390, Kaladp0094s0151, Kaladp0081s0073, Kaladp0671s0013, Kaladp0047s0190, Kaladp0863s0022, Kaladp0046s0084, Kaladp0089s0002, Kaladp0039s0002, Kaladp0094s0092, Kaladp0056s0139, Kaladp0015s0074, Kaladp0059s0123, Kaladp0001s0038, Kaladp0008s0416, Kaladp0011s1309, Kaladp0060s0200, Kaladp0055s0327,
Kaladp0081s0026, Kaladp0011s0817, Kaladp0059s0344, Kaladp0095s0321, Kaladp0492s0002, Kaladp0053s0433, Kaladp0018s0193, Kaladp0674s0140, Kaladp0045s0007, Kaladp0047s0129, Kaladp0048s0448, Kaladp0091s0132, Kaladp0053s0253, Kaladp0090s0054, Kaladp0079s0007, Kaladp0060s0113, Kaladp0076s0194, Kaladp0003s0010, Kaladp0039s0521, Kaladp0095s0245, Kaladp0058s0401, Kaladp0036s0259, Kaladp0064s0018, Kaladp0674s0024, Kaladp0006s0051,
Kaladp0058s0362, Kaladp0037s0284, Kaladp0076s0407, Kaladp0072s0031, Kaladp0047s0075, Kaladp0036s0097, Kaladp1006s0027, Kaladp0024s0066, Kaladp0081s0267, Kaladp0003s0164, Kaladp0048s0043, Kaladp0562s0001, Kaladp0747s0010, Kaladp0020s0175, Kaladp0664s0001, Kaladp0053s0359, Kaladp0059s0337, Kaladp0048s0010, Kaladp0865s0005, Kaladp0490s0010, Kaladp1071s0016, Kaladp0065s0011, Kaladp0073s0007, Kaladp0093s0056, Kaladp0080s0023,
Kaladp0006s0047, Kaladp0027s0002, Kaladp0045s0322, Kaladp0254s0011, Kaladp0002s0060, Kaladp0395s0034, Kaladp0075s0020, Kaladp0008s0084, Kaladp0064s0094, Kaladp0011s0146, Kaladp0080s0011, Kaladp0082s0188, Kaladp0048s0689, Kaladp0001s0113, Kaladp0032s0203, Kaladp0037s0165, Kaladp0090s0085, Kaladp0018s0123, Kaladp0048s0623, Kaladp0872s0030, Kaladp0055s0433, Kaladp0168s0015, Kaladp0008s0098, Kaladp0043s0088, Kaladp0033s0297,
Kaladp0099s0121, Kaladp0056s0017, Kaladp0045s0034, Kaladp0002s0058, Kaladp0047s0229, Kaladp0055s0534, Kaladp0043s0169, Kaladp0071s0221, Kaladp0056s0048, Kaladp0014s0028, Kaladp0037s0431, Kaladp0044s0057, Kaladp1024s0001, Kaladp0040s0288, Kaladp0039s0321, Kaladp0674s0070, Kaladp0093s0163, Kaladp0488s0013, Kaladp0015s0168, Kaladp0053s0308, Kaladp0878s0009, Kaladp0069s0103, Kaladp0059s0032, Kaladp0071s0253, Kaladp0053s0159,
Kaladp0098s0180, Kaladp0091s0065, Kaladp0029s0145, Kaladp0025s0048, Kaladp0027s0036, Kaladp0886s0003, Kaladp0040s0693, Kaladp0060s0166, Kaladp0071s0112
